DTTP biosynthesis in Mariniphaga anaerophila

Class: Pyrimidine metabolism. Proteins placed by automatic annotation (unreviewed entries).

Member: thymidylate synthase (EC 2.1.1.45). Genes: thyA (SAMN05444274_106165, A0A1M5CKK5)
  dUMP + (6R)-5,10-methylene-5,6,7,8-tetrahydrofolate = 7,8-dihydrofolate + dTMP [RHEA:12104]
